One subsystem of Photobacterium_phosphoreum_A38_bc82_testmultiplegenomes (TheMEMOLab/SalmonMicrobialGenomeAtlas_SMGA), a genome-scale metabolic model of Photobacterium phosphoreum: 3 reactions and 4 genes.

- 2 Ferrocytochrome C + Hydrogen peroxide + 2 H+ -> 2 Ferricytochrome c + 2 H2O in the cytosol. Cytochrome c peroxidase (EC 1.11.1.5), encoded by Photobacterium_phosphoreum_A38_bc82__testmultiplegenomes.RAST.CDS.4127.
- H2O + Diphosphate -> H+ + 2 phosphate in the cytosol. Inorganic Diphosphatase (EC 3.6.1.1), encoded by Photobacterium_phosphoreum_A38_bc82__testmultiplegenomes.RAST.CDS.2099 or Photobacterium_phosphoreum_A38_bc82__testmultiplegenomes.RAST.CDS.514.
- H2O + triphosphate(5-) -> H+ + phosphate + Diphosphate in the cytosol. Inorganic Triphosphatase (EC 3.6.1.25), encoded by Photobacterium_phosphoreum_A38_bc82__testmultiplegenomes.RAST.CDS.2026.

Subsystem: Oxidative phosphorylation